A KEGG organism pathway
Organism: Pseudomonas asturiensis (Prokaryotes > Bacteria > other Gammaproteobacteria > Pseudomonas)
The steps and any description are KEGG's general ones. This genome's genes are matched to them by orthology.

## Reaction sequence 1
Step 1: Chorismate <=> 4-Hydroxybenzoate. 4-Hydroxybenzoate + Pyruvate <=> Chorismate (R01302, EC 4.1.3.40). Catalysed by chorismate lyase: N015_01295.
Step 2: 4-Hydroxybenzoate + all-trans-Polyprenyl diphosphate => 4-Hydroxy-3-polyprenylbenzoate. all-trans-Polyprenyl diphosphate + 4-Hydroxybenzoate <=> 4-Hydroxy-3-polyprenylbenzoate + Diphosphate (R05000, EC 2.5.1.39). Catalysed by 4-hydroxybenzoate polyprenyltransferase: N015_01290.
Step 3: 4-Hydroxy-3-polyprenylbenzoate => 2-Polyprenylphenol. 2-Polyprenylphenol + CO2 <=> 4-Hydroxy-3-polyprenylbenzoate (R04985, EC 4.1.1.98). Catalysed by 4-hydroxy-3-polyprenylbenzoate decarboxylase: ubiD (N015_25715); flavin prenyltransferase: N015_23255.
Step 4: 2-Polyprenylphenol => 2-Polyprenyl-6-hydroxyphenol. 2-Polyprenylphenol + NADPH + H+ + Oxygen <=> 2-Polyprenyl-6-hydroxyphenol + NADP+ + H2O (R08768, EC 1.14.13.240). Catalysed by 2-polyprenylphenol 6-hydroxylase: N015_25635.
Step 5: 2-Polyprenyl-6-hydroxyphenol => 2-Polyprenyl-6-methoxyphenol. 2-Polyprenyl-6-hydroxyphenol + S-Adenosyl-L-methionine <=> 2-Polyprenyl-6-methoxyphenol + S-Adenosyl-L-homocysteine (R08769, EC 2.1.1.222). Catalysed by 2-polyprenyl-6-hydroxyphenyl methylase / 3-demethylubiquinone-9 3-methyltransferase: ubiG (N015_19285).
Step 6: 2-Polyprenyl-6-methoxyphenol => 2-Methoxy-6-all-trans-polyprenyl-1,4-benzoquinol. 2-Polyprenyl-6-methoxyphenol + Oxygen <=> 2-Methoxy-6-all-trans-polyprenyl-1,4-benzoquinol + H2O (R12658, EC 1.14.13.-). Catalysed by 2-octaprenyl-6-methoxyphenol hydroxylase: ubiH (N015_25640).
Step 7: 2-Methoxy-6-all-trans-polyprenyl-1,4-benzoquinol => 5-Methoxy-2-methyl-3-(all-trans-polyprenyl)benzene-1,4-diol. S-Adenosyl-L-methionine + 2-Methoxy-6-all-trans-polyprenyl-1,4-benzoquinol <=> S-Adenosyl-L-homocysteine + 5-Methoxy-2-methyl-3-(all-trans-polyprenyl)benzene-1,4-diol (R09737, EC 2.1.1.201). Catalysed by demethylmenaquinone methyltransferase / 2-methoxy-6-polyprenyl-1,4-benzoquinol methylase: ubiE (N015_02570).
Step 8: 5-Methoxy-2-methyl-3-(all-trans-polyprenyl)benzene-1,4-diol => 3-Demethylubiquinol. 5-Methoxy-2-methyl-3-(all-trans-polyprenyl)benzene-1,4-diol + Reduced acceptor + Oxygen <=> 3-Demethylubiquinol + Acceptor + H2O (R12067, EC 1.14.99.60). Catalysed by 3-demethoxyubiquinol 3-hydroxylase: coq7 (N015_23835).
Step 9: 3-Demethylubiquinol => Ubiquinol. S-Adenosyl-L-methionine + 3-Demethylubiquinol <=> S-Adenosyl-L-homocysteine + Ubiquinol (R12657, EC 2.1.1.64). Catalysed by 2-polyprenyl-6-hydroxyphenyl methylase / 3-demethylubiquinone-9 3-methyltransferase: ubiG.

## Further reactions
  1,4-Dihydroxy-2-naphthoyl-CoA => 1,4-Dihydroxy-2-naphthoate. 1,4-Dihydroxy-2-naphthoyl-CoA + H2O <=> 1,4-Dihydroxy-2-naphthoate + CoA (R07262, EC 3.1.2.28). Catalysed by 1,4-dihydroxy-2-naphthoyl-CoA hydrolase: N015_16820.
  Demethylmenaquinol => Menaquinol. Demethylmenaquinol + S-Adenosyl-L-methionine <=> Menaquinol + S-Adenosyl-L-homocysteine (R09736, EC 2.1.1.163). Catalysed by demethylmenaquinone methyltransferase / 2-methoxy-6-polyprenyl-1,4-benzoquinol methylase: ubiE.
  Phylloquinone => Phylloquinol. Phylloquinone + NADH + H+ <=> Phylloquinol + NAD+ (R03816, EC 1.6.5.2). Catalysed by NAD(P)H dehydrogenase (quinone): N015_21450, N015_19345; NAD(P)H dehydrogenase (quinone): wrbA (N015_19570); NAD(P)H dehydrogenase (quinone): N015_15430.
  Links 2-Polyprenyl-3-methyl-6-methoxy-1,4-benzoquinone and 2-Polyprenyl-3-methyl-5-hydroxy-6-methoxy-1,4-benzoquinone. 2-Polyprenyl-3-methyl-6-methoxy-1,4-benzoquinone + Reduced acceptor + Oxygen <=> 2-Polyprenyl-3-methyl-5-hydroxy-6-methoxy-1,4-benzoquinone + Acceptor + H2O (R08775, EC 1.14.13.-). Catalysed by 3-demethoxyubiquinol 3-hydroxylase: coq7.
  Menaquinone => Menaquinol. Menaquinone + H+ + NADH <=> Menaquinol + NAD+ (R02964, EC 1.6.5.2). Catalysed by NAD(P)H dehydrogenase (quinone): N015_21450, N015_19345; NAD(P)H dehydrogenase (quinone): wrbA; NAD(P)H dehydrogenase (quinone): N015_15430.
  3-(4-Hydroxyphenyl)pyruvate => Homogentisate. 3-(4-Hydroxyphenyl)pyruvate + Oxygen <=> Homogentisate + CO2 (R02521, EC 1.13.11.27). Catalysed by 4-hydroxyphenylpyruvate dioxygenase: hppD (N015_10395).
  4-Hydroxybenzoyl-CoA => 4-Hydroxybenzoate. 4-Hydroxybenzoyl-CoA + H2O <=> 4-Hydroxybenzoate + CoA (R01301, EC 3.1.2.23). Catalysed by 4-hydroxybenzoyl-CoA thioesterase: ybgC (N015_07685).
  2-Polyprenyl-6-methoxyphenol + Oxygen <=> 2-Polyprenyl-6-methoxy-1,4-benzoquinone + H2O (R08773, EC 1.14.13.-). Catalysed by 2-octaprenyl-6-methoxyphenol hydroxylase: ubiH.
  2-Polyprenyl-6-methoxy-1,4-benzoquinone + S-Adenosyl-L-methionine <=> 2-Polyprenyl-3-methyl-6-methoxy-1,4-benzoquinone + S-Adenosyl-L-homocysteine (R08774). Catalysed by demethylmenaquinone methyltransferase / 2-methoxy-6-polyprenyl-1,4-benzoquinol methylase: ubiE.

The pathway described above: Ubiquinone and other terpenoid-quinone biosynthesis - Pseudomonas asturiensis
KEGG pathway past00130
Class: Metabolism > Metabolism of cofactors and vitamins

## Modules complete in this genome
  Ubiquinone biosynthesis, prokaryotes, chorismate (+ polyprenyl-PP) => ubiquinol (M00117)
